Lipid metabolism > sphingolipid biosynthesis > ketosphinganine reductase (TSC10)
Populus trichocarpa, MapMan bin assignment (PLAZA 5.0)

Identifier: 5.4.3
Parent bin: Lipid metabolism > sphingolipid biosynthesis

Genes assigned to this bin (1):
- LOC18102699 (3-dehydrosphinganine reductase TSC10A)
